Endocrine and other factor-regulated calcium reabsorption - Rhinopithecus bieti (black snub-nosed monkey)
KEGG pathway rbb04961
Organism: Rhinopithecus bieti (black snub-nosed monkey) (Eukaryotes > Animals > Mammals > Primates)
Derived from the reference map by orthology, which does not show that the pathway is active here.
Class: Organismal Systems > Excretory system

Interactions and regulation (reference wiring, genes placed by orthology):
- Key: -> activation, -| inhibition, => induced expression, =| repressed expression, --- binding, -+- dissociation, ..> indirect effect, -/- lost interaction, ... state change.
- PTH -> PTH1R
- PTH1R -> GNAS/108541626 [GNAS]
- GNAS/108541626 [GNAS] -> ADCY6/ADCY9
- ADCY6/ADCY9 -> 3',5'-Cyclic AMP
- 3',5'-Cyclic AMP -> PRKACA group (PRKACA, PRKACB, PRKACG, 108540003 [PKA])
- PRKACA group -> 108525818 [TRPV5]/108541751 [TRPV5] (phosphorylation)
- Calcitriol --- VDR
- VDR => 108525818 [TRPV5]/108541751 [TRPV5]; CALB1; SLC8A3/SLC8A2/SLC8A1
- Estradiol-17beta --- ESR1
- ESR1 => 108525818 [TRPV5]/108541751 [TRPV5]; CALB1; ATP2B2 group (ATP2B2, ATP2B4, ATP2B1, ATP2B3); SLC8A3/SLC8A2/SLC8A1
- RAB11A --- 108525818 [TRPV5]/108541751 [TRPV5]
- 108525818 [TRPV5]/108541751 [TRPV5] --- RAB11A
- KL -> ATP1A4 group (ATP1A4, ATP1A2, ATP1A1, ATP1B2, ATP1B3, ATP1B1, ATP1B4, FXYD2)
- ATP1A4 group -> SLC8A3/SLC8A2/SLC8A1 (indirect effect)
- KLK1 -> BDKRB2
- BDKRB2 -> GNAQ
- GNAQ -> PLCB2 group (PLCB2, PLCB1, PLCB4, PLCB3)
- PLCB2 group -> Diacylglycerol
- Diacylglycerol -> PRKCA/PRKCB/PRKCG
- PRKCA/PRKCB/PRKCG -> 108525818 [TRPV5]/108541751 [TRPV5] (phosphorylation)
- KL -> 108525818 [TRPV5]/108541751 [TRPV5]
- Calcium cation --- CALB1
- Calcium cation -+- CALB1

Genes:
- KLK1 (108532416): kallikrein-1 [K01325; EC 3.4.21.35]
- DNM1 (108512814): dynamin-1 isoform X1 [K01528; EC 3.6.5.5]
- DNM3 (108526256): dynamin-3 isoform X1 [K01528; EC 3.6.5.5]
- FXYD2 (108536391): sodium/potassium-transporting ATPase subunit gamma isoform X1 [K01538]
- ATP1A4 (108524039): sodium/potassium-transporting ATPase subunit alpha-4 isoform X1 [K01539; EC 7.2.2.13]
- ATP1A2 (108524041): sodium/potassium-transporting ATPase subunit alpha-2 [K01539; EC 7.2.2.13]
- ATP1A1 (108528132): sodium/potassium-transporting ATPase subunit alpha-1 [K01539; EC 7.2.2.13]
- ATP1B2 (108514361): sodium/potassium-transporting ATPase subunit beta-2 [K01540]
- ATP1B3 (108522426): sodium/potassium-transporting ATPase subunit beta-3 isoform X1 [K01540]
- ATP1B1 (108527281): sodium/potassium-transporting ATPase subunit beta-1 [K01540]
- ATP1B4 (108535342): protein ATP1B4 [K01540]
- PRKCA (108517746): protein kinase C alpha type [K02677; EC 2.7.11.13]
- BDKRB2 (108519129): LOW QUALITY PROTEIN: B2 bradykinin receptor [K03916]
- PRKACA (108514761): cAMP-dependent protein kinase catalytic subunit alpha [K04345; EC 2.7.11.11]
- PRKACB (108527683): cAMP-dependent protein kinase catalytic subunit beta isoform X1 [K04345; EC 2.7.11.11]
- PRKACG (108530264): cAMP-dependent protein kinase catalytic subunit gamma [K04345; EC 2.7.11.11]
- 108540003: cAMP-dependent protein kinase catalytic subunit alpha-like [K04345; EC 2.7.11.11]
- PTH1R (108517650): parathyroid hormone/parathyroid hormone-related peptide receptor isoform X1 [K04585]
- GNAS (108541624): guanine nucleotide-binding protein G(s) subunit alpha isoforms XLas isoform X1 [K04632]
- 108541626: neuroendocrine secretory protein 55 [K04632]
- GNAQ (108542641): guanine nucleotide-binding protein G(q) subunit alpha isoform X1 [K04634]
- CLTA (108542567): clathrin light chain A isoform X1 [K04644]
- CLTB (108544804): clathrin light chain B isoform X1 [K04645]
- CLTCL1 (108518391): clathrin heavy chain 2 isoform X1 [K04646]
- CLTC (108533052): clathrin heavy chain 1 isoform X1 [K04646]
- 108525818: transient receptor potential cation channel subfamily V member 5-like [K04974]
- 108541751: transient receptor potential cation channel subfamily V member 5-like [K04974]
- PTH (108535511): parathyroid hormone isoform X1 [K05261]
- SLC8A3 (108520278): sodium/calcium exchanger 3 isoform X1 [K05849]
- SLC8A2 (108540286): LOW QUALITY PROTEIN: sodium/calcium exchanger 2 [K05849]
- SLC8A1 (108542784): sodium/calcium exchanger 1 isoform X1 [K05849]
- ATP2B2 (108512290): plasma membrane calcium-transporting ATPase 2 isoform X1 [K05850; EC 7.2.2.10]
- ATP2B4 (108515001): plasma membrane calcium-transporting ATPase 4 isoform X1 [K05850; EC 7.2.2.10]
- ATP2B1 (108527219): LOW QUALITY PROTEIN: plasma membrane calcium-transporting ATPase 1 [K05850; EC 7.2.2.10]
- ATP2B3 (108535088): plasma membrane calcium-transporting ATPase 3 isoform X1 [K05850; EC 7.2.2.10]
- PLCB2 (108526885): 1-phosphatidylinositol 4,5-bisphosphate phosphodiesterase beta-2 isoform X1 [K05858; EC 3.1.4.11]
- PLCB1 (108527553): 1-phosphatidylinositol 4,5-bisphosphate phosphodiesterase beta-1 [K05858; EC 3.1.4.11]
- PLCB4 (108527564): 1-phosphatidylinositol 4,5-bisphosphate phosphodiesterase beta-4 isoform X1 [K05858; EC 3.1.4.11]
- PLCB3 (108542252): 1-phosphatidylinositol 4,5-bisphosphate phosphodiesterase beta-3 [K05858; EC 3.1.4.11]
- RAB11A (108514718): ras-related protein Rab-11A [K07904]
- ADCY6 (108543933): adenylate cyclase type 6 [K08046; EC 4.6.1.1]
- ADCY9 (108538326): adenylate cyclase type 9 isoform X1 [K08049; EC 4.6.1.1]
- VDR (108515961): vitamin D3 receptor isoform X1 [K08539]
- ESR1 (108539131): estrogen receptor isoform X1 [K08550]
- AP2A2 (108513001): LOW QUALITY PROTEIN: AP-2 complex subunit alpha-2 [K11824]
- AP2A1 (108535818): AP-2 complex subunit alpha-1 isoform X1 [K11824]
- AP2B1 (108541450): AP-2 complex subunit beta isoform X1 [K11825]
- AP2M1 (108524852): AP-2 complex subunit mu isoform X1 [K11826]
- AP2S1 (108531062): AP-2 complex subunit sigma isoform X1 [K11827]
- KL (108522725): klotho [K14756; EC 3.2.1.31]
- CALB1 (108526908): calbindin [K14757]
- PRKCB (108538857): protein kinase C beta type [K19662; EC 2.7.11.13]
- PRKCG (108529452): protein kinase C gamma type [K19663; EC 2.7.11.13]
- 108522812: dynamin-2-like [K23484; EC 3.6.5.5]
- DNM2 (108522813): dynamin-2 isoform X1 [K23484; EC 3.6.5.5]
